# Vesicle trafficking > post-Golgi trafficking > target membrane fusion > membrane fusion complexes > Qa-type SNARE components > SYP3-group component

Organism: Panicum hallii
Source: MapMan bin assignment (PLAZA 5.0)

Genes assigned to this bin (1):
- Pahal.5G497100

Identifier: 22.3.5.1.1.3
Parent bin: Vesicle trafficking > post-Golgi trafficking > target membrane fusion > membrane fusion complexes > Qa-type SNARE components
